1,4-dihydroxy-2-naphthoate biosynthesis in Blastococcus saxobsidens

Class: Quinol/quinone metabolism. Proteins placed by automatic annotation (unreviewed entries).

Sub-pathway: 1,4-dihydroxy-2-naphthoate from chorismate
Step 2 of 7: 2-succinyl-5-enolpyruvyl-6-hydroxy-3-cyclohexene-1-carboxylic-acid synthase (EC 2.2.1.9). Genes: menD (BKA19_2995, A0A4Q7Y9Q4)
  isochorismate + 2-oxoglutarate + H(+) = 5-enolpyruvoyl-6-hydroxy-2-succinyl-cyclohex-3-ene-1-carboxylate + CO2 [RHEA:25593]
Step 4 of 7: o-succinylbenzoate synthase (EC 4.2.1.113). Genes: menC (BKA19_2996, A0A4Q7YAZ2)
  (1R,6R)-6-hydroxy-2-succinyl-cyclohexa-2,4-diene-1-carboxylate = 2-succinylbenzoate + H2O [RHEA:10196]
Step 6 of 7: 1,4-dihydroxy-2-naphthoyl-CoA synthase (EC 4.1.3.36). Genes: menB (BKA19_3809, A0A4Q7YA58)
  2-succinylbenzoyl-CoA + H(+) = 1,4-dihydroxy-2-naphthoyl-CoA + H2O [RHEA:26562]
